L-histidine biosynthesis in Malassezia pachydermatis

Class: Amino-acid biosynthesis. Proteins placed by automatic annotation (unreviewed entries).

Sub-pathway: L-histidine from 5-phospho-alpha-D-ribose 1-diphosphate
Step 1 of 9: ATP phosphoribosyltransferase (EC 2.4.2.17). Genes: Malapachy_2586 (A0A0M8MX92)
  1-(5-phospho-beta-D-ribosyl)-ATP + diphosphate = 5-phospho-alpha-D-ribose 1-diphosphate + ATP [RHEA:18473]
Step 3 of 9: phosphoribosyl-AMP cyclohydrolase (EC 3.5.4.19); phosphoribosyl-ATP diphosphatase (EC 3.6.1.31); histidinol dehydrogenase (EC 1.1.1.23). Genes: Malapachy_2067 (A0A0M9VQC7)
  1-(5-phospho-beta-D-ribosyl)-5'-AMP + H2O = 1-(5-phospho-beta-D-ribosyl)-5-[(5-phospho-beta-D-ribosylamino)methylideneamino]imidazole-4-carboxamide [RHEA:20049]
  1-(5-phospho-beta-D-ribosyl)-ATP + H2O = 1-(5-phospho-beta-D-ribosyl)-5'-AMP + diphosphate + H(+) [RHEA:22828]
  L-histidinol + 2 NAD(+) + H2O = L-histidine + 2 NADH + 3 H(+) [RHEA:20641]
Step 4 of 9: 1-(5-phosphoribosyl)-5-[(5-phosphoribosylamino)methylideneamino]imidazole-4-carboxamide isomerase (EC 5.3.1.16). Genes: Malapachy_3568 (A0A0M8MXP6)
  1-(5-phospho-beta-D-ribosyl)-5-[(5-phospho-beta-D-ribosylamino)methylideneamino]imidazole-4-carboxamide = 5-[(5-phospho-1-deoxy-D-ribulos-1-ylimino)methylamino]-1-(5-phospho-beta-D-ribosyl)imidazole-4-carboxamide [RHEA:15469]
Step 5 of 9: imidazole glycerol-phosphate synthase (EC 4.3.2.10); glutaminase (EC 3.5.1.2). Genes: Malapachy_0959 (A0A0M9VQ06)
  5-[(5-phospho-1-deoxy-D-ribulos-1-ylimino)methylamino]-1-(5-phospho-beta-D-ribosyl)imidazole-4-carboxamide + L-glutamine = D-erythro-1-(imidazol-4-yl)glycerol 3-phosphate + 5-amino-1-(5-phospho-beta-D-ribosyl)imidazole-4-carboxamide + L-glutamate + H(+) [RHEA:24793]
  L-glutamine + H2O = L-glutamate + NH4(+) [RHEA:15889]
Step 6 of 9: imidazoleglycerol-phosphate dehydratase (EC 4.2.1.19). Genes: Malapachy_1913 (A0A0M9VNT6)
  D-erythro-1-(imidazol-4-yl)glycerol 3-phosphate = 3-(imidazol-4-yl)-2-oxopropyl phosphate + H2O [RHEA:11040]
Step 8 of 9: histidinol-phosphatase (EC 3.1.3.15). Genes: Malapachy_0486 (A0A0M8MI71)
  L-histidinol phosphate + H2O = L-histidinol + phosphate [RHEA:14465]
